Entner-Doudoroff pathway in Roseovarius halotolerans

Class: Carbohydrate metabolism. Proteins placed by automatic annotation (unreviewed entries).

Member: phosphogluconate dehydratase (EC 4.2.1.12). Genes: edd (ROH8110_01113, A0A1X6YN30)
  6-phospho-D-gluconate = 2-dehydro-3-deoxy-6-phospho-D-gluconate + H2O [RHEA:17277]
